Organism: Mus musculus (translated from human by orthology)

Regulation collected from pathway and interaction resources:
1. Calm1 (Calmodulin-1) activates [this gene product] [BioGRID, CA1, CellTalkDB, Cui2007, Fantom5, Guide2Pharma, HINT, HPRD, Lit-BM-17, Wang, iTALK, scConnect; PMID 1519061, 7947686, 6893940, 6934518, 14597710, 1737757, 23456740, 156362]
2. Src (Proto-oncogene tyrosine-protein kinase Src) activates [this gene product] [HPRD, Kinexus, PhosphoSite, REACH, SIGNOR, Sparser, dbPTM, iPTMnet; PMID 10362724, 12408982, 11113114, 29057883, 20861316]
3. Camk2g (Calcium/calmodulin-dependent protein kinase type II subunit gamma) inhibits [this gene product] [HPRD, HPRD-phos, PhosphoPoint, PhosphoSite, REACH, SIGNOR, iPTMnet, phosphoELM; PMID 10748018, 18088087, 2160950, 7985229]
4. Abl1 (Tyrosine-protein kinase ABL1) activates [this gene product] [PhosphoSite, SIGNOR, dbPTM, iPTMnet; PMID 20861316, 11113114, 12408982]
5. Pak2 (Serine/threonine-protein kinase PAK 2) inhibits [this gene product] [HPRD, HPRD-phos, InnateDB, PhosphoPoint, PhosphoSite, Reactome, SIGNOR, Wang, iPTMnet, phosphoELM; PMID 10748018, 18088087, 2160950]
6. Mapk1 (Mitogen-activated protein kinase 1) activates [this gene product] [Cui2007, HPRD, PhosphoSite, SIGNOR, Wang, iPTMnet, phosphoELM; PMID 11964068, 24116218]
7. Prkaca (cAMP-dependent protein kinase catalytic subunit alpha) acts on [this gene product] [HPRD, Kinexus, PhosphoSite, iPTMnet, phosphoELM; PMID 17564427, 7711037]
8. Prkacb (cAMP-dependent protein kinase catalytic subunit beta) acts on [this gene product] [Kinexus, NetworKIN; PMID 17570479, 7711037]
9. Prkca acts on [this gene product] [HPRD, Kinexus, PhosphoPoint; PMID 3160694, 7711037]
10. Camk2b activates [this gene product] [Kinexus, Wang; PMID 7711037]
11. Gsk3a (Glycogen synthase kinase-3 alpha) acts on [this gene product] [PhosphoPoint, PhosphoSite; PMID 11964068]
12. Gsk3b (Glycogen synthase kinase-3 beta) acts on [this gene product] [HPRD, PhosphoPoint, PhosphoSite, iPTMnet, phosphoELM; PMID 11964068]
13. Mapk14 (Mitogen-activated protein kinase 14) acts on [this gene product] [PhosphoSite; PMID 34302892]
14. Mapk3 (Mitogen-activated protein kinase 3) activates [this gene product] [Cui2007, HPRD, PhosphoSite, Wang, iPTMnet, phosphoELM; PMID 10402467]
15. Mapkapk2 (MAP kinase-activated protein kinase 2) acts on [this gene product] [Kinexus; PMID 11795875]
16. [this gene product] ([this gene product]) acts on [this gene product] [HINT, iPTMnet; PMID 30936544]
17. Pak1 inhibits [this gene product] [CA1, Cui2007, HPRD, HPRD-phos, InnateDB, PhosphoNetworks, PhosphoPoint, PhosphoSite, Reactome, SIGNOR, Wang, iPTMnet, phosphoELM; PMID 10092231]
18. Pkia (cAMP-dependent protein kinase inhibitor alpha) acts on [this gene product] [Kinexus; PMID 7711037]
19. Pkib acts on [this gene product] [Kinexus; PMID 7711037]
20. Prkg2 acts on [this gene product] [HPRD, PhosphoPoint; PMID 6547441]
21. Rock1 (Rho-associated protein kinase 1) activates (majority of sources) or inhibits [this gene product] [Cui2007, SIGNOR, Wang; PMID 11283607]
22. Signalling regulators without a cited paper, each activates [this gene product]: Aurkb, Calm4, Calm5, Calml3, Tnf [Wang]; Map2k1 [Cui2007, Wang]
23. Signalling regulators without a cited paper, each acts on [this gene product]: Mapk15, Mapk4, Mapk6, Mapk7, Mapk8, Mapk9, Nlk, Prkx [phosphoELM]
24. Signalling regulators without a cited paper, each inhibits [this gene product]: Pak3, Pak4, Pak5, Pak6 [Wang]
25. Srf (Serum response factor) induces transcription of [this gene product] [ExTRI, NTNU.Curated, Pavlidis2021; PMID 10896677, 15550397, 16260603, 16407417, 16822834, 23946491, 9142867]
26. Myocd (Myocardin) induces transcription of [this gene product] [GOA, NTNU.Curated, Pavlidis2021; PMID 16260603, 16407417, 24252873]
27. Elk1 (ETS domain-containing protein Elk-1) represses transcription of [this gene product] [DoRothEA-reviews, ExTRI, NTNU.Curated, DoRothEA confidence A; PMID 16260603, 19687146]
28. Foxq1 (Forkhead box protein Q1) represses transcription of [this gene product] [ExTRI, GEREDB, NTNU.Curated, SIGNOR; PMID 10896677, 23946491]
29. Gata6 (Transcription factor GATA-6) represses transcription of [this gene product] [ExTRI, JASPAR, NTNU.Curated, Pavlidis2021, ReMap, DoRothEA confidence C; PMID 15550397, 16407417]
30. Ar (Androgen receptor) regulates transcription of [this gene product] [HTRIdb, PAZAR, ReMap, DoRothEA confidence B; PMID 20610535]
31. Foxf1 (Forkhead box protein F1) induces transcription of [this gene product] [ExTRI, NTNU.Curated; PMID 23946491]
32. Foxo4 (Forkhead box protein O4) induces transcription of [this gene product] [ExTRI, NTNU.Curated; PMID 23946491]
33. Hoxa10 (Homeobox protein Hox-A10) induces transcription of [this gene product] [ExTRI, SIGNOR; PMID 15886193]
34. Hoxb8 (Homeobox protein Hox-B8) represses transcription of [this gene product] [ExTRI, SIGNOR; PMID 15886193]
35. Nr3c1 (Glucocorticoid receptor) represses transcription of [this gene product] [ExTRI, NTNU.Curated, ReMap, DoRothEA confidence D; PMID 17068119]
36. Rela (Transcription factor p65) induces transcription of [this gene product] [ExTRI, NTNU.Curated; PMID 16474009]
37. Phosphorylation at Ser13 by Prkaca [phosphoELM]; Prkx [phosphoELM]
38. Phosphorylation at Ser16 by Gsk3b [KEA; PMID 11964068]; Gsk3a [KEA; PMID 11964068]; Mapk3 [phosphoELM]; Mapk1 [phosphoELM]; Mapk6 [phosphoELM]; Mapk4 [phosphoELM]; Mapk7 [phosphoELM]; Mapk15 [phosphoELM]; Mapk8 [phosphoELM]; Mapk9 [phosphoELM]; Nlk [phosphoELM]
39. Phosphorylation at Ser18 by Pak1 [HPRD, KEA; PMID 10092231]
40. Phosphorylation at Tyr226 by Abl1 [SIGNOR; PMID 20861316]
41. Phosphorylation at Tyr232 by Abl1 [PhosphoSite, SIGNOR, dbPTM; PMID 20861316]
42. Phosphorylation at Tyr452 by Src [SIGNOR; PMID 11113114, 12408982]; Abl1 [SIGNOR; PMID 20861316]
43. Phosphorylation at His459 by Src [SIGNOR; PMID 11113114, 12408982]
44. Phosphorylation at Tyr465 by Abl1 [KEA, PhosphoSite, REACH, SIGNOR, Sparser, dbPTM; PMID 12408982, 11113114, 20861316, 29057883]; Src [KEA, PhosphoSite, REACH, SIGNOR, Sparser, dbPTM; PMID 12408982, 11113114, 20861316, 29057883]
45. Phosphorylation at Tyr473 by Src [KEA, PhosphoSite, SIGNOR, dbPTM; PMID 12408982, 11113114]
46. Phosphorylation at Ser815 by Prkaca [KEA; PMID 7711037]; Camk2b [KEA; PMID 7711037]; Prkacb [KEA; PMID 7711037]; Pkia [KEA; PMID 7711037]; Pkib [KEA; PMID 7711037]; Prkca [KEA; PMID 7711037]
47. Phosphorylation at His834 by Abl1 [SIGNOR; PMID 20861316]
48. Phosphorylation at Ser935 by Mapk3 [PhosphoSite]; Mapk14 [PhosphoSite]
49. Phosphorylation at Ser1230 by Pak2 [SIGNOR; PMID 10748018]
50. Phosphorylation at Ser1781 by Mapk3 [HPRD, PhosphoSite, phosphoELM]; Mapk1 [HPRD, PhosphoSite, phosphoELM]
51. Phosphorylation at Ser1782 by Pak2 [HPRD, KEA, PhosphoSite, SIGNOR, phosphoELM; PMID 10748018, 18088087, 2160950]; Camk2g [HPRD, KEA, PhosphoSite, SIGNOR, phosphoELM; PMID 10748018, 18088087, 2160950]
52. Phosphorylation at Ser1795 by Prkaca [HPRD, PhosphoSite]
53. Phosphorylation at Ser1798 by Gsk3b [HPRD, PhosphoSite, phosphoELM]
54. Phosphorylation at Ser1801 by Mapk3 [HPRD, PhosphoSite, phosphoELM]; Mapk1 [HPRD, PhosphoSite, phosphoELM]
55. Binding partners, no direction known: Nck1 [DOMINO, SPIKE; PMID 17474147]; Pik3r1 [DOMINO, SPIKE; PMID 17474147]

Target: Mylk
Identifier: Q6PDN3
Protein name: Myosin light chain kinase, smooth muscle